EMBL GEMs Roseibacterium elongatum DSM 19469 DFL 43: Membrane Lipid Metabolism
Organism: Roseibacterium elongatum DSM 19469 DFL 43
50 reactions and 25 genes.
The model file names no subsystems; reactions are grouped by the subsystem or pathway that their identifiers have in BiGG, VMH, KEGG or MetaCyc, so a group may be only a fragment of its pathway.

reaction | equation | compartment | EC | gene rule | PMID
ACACT8r: Acetyl-CoA acyltransferase (hexadecanoyl-CoA), (r) | 3-Oxooctadecanoyl-CoA + CoA <=> Acetyl-CoA + Palmitoyl-CoA (n-C16:0CoA) | cytosol | - | WP_025313468.1 | -
ACACT1r: Acetyl-CoA C-acetyltransferase | 2 Acetyl-CoA <=> Acetoacetyl-CoA + CoA | cytosol | 2.3.1.9 | WP_025311267.1 or WP_025312456.1 or WP_025313468.1 | -
HACD1: 3-hydroxyacyl-CoA dehydrogenase (acetoacetyl-CoA) | Acetoacetyl-CoA + H+ + NADH <=> (S)-3-Hydroxybutanoyl-CoA + NAD+ | cytosol | 1.1.1.35 | WP_025311735.1 or WP_025312784.1 | -
ECOAH1: 3-hydroxyacyl-CoA dehydratase (3-hydroxybutanoyl-CoA) | (S)-3-Hydroxybutanoyl-CoA <=> Crotonoyl-CoA + H2O | cytosol | 4.2.1.55 | WP_025310685.1 or WP_025311541.1 or WP_025312474.1 or WP_025312736.1 | -
ACOAD1f: Acyl-CoA dehydrogenase (butanoyl-CoA) | Butanoyl-CoA + FAD <=> Crotonoyl-CoA + FADH2 | cytosol | 1.3.99.3 | WP_025312392.1 or WP_025312393.1 or WP_025313055.1 or WP_025313465.1 | -
HACD1i: 3-hydroxyacyl-CoA dehydrogenase (acetoacetyl-CoA) | (S)-3-Hydroxybutanoyl-CoA + NAD+ => Acetoacetyl-CoA + H+ + NADH | cytosol | 1.1.1.35 | WP_025312474.1 or WP_025313018.1 | -
KAT1: 3-ketoacyl-CoA thiolase | Acetoacetyl-CoA + CoA => 2 Acetyl-CoA | cytosol | 2.3.1.9 | WP_025311122.1 | -
ACACT2r: Acetyl-CoA C-acyltransferase (butanoyl-CoA) (r) | Acetyl-CoA + Butanoyl-CoA <=> 3-Oxohexanoyl-CoA + CoA | cytosol | 2.3.1.9 | WP_025313468.1 | -
HACD2: 3-hydroxyacyl-CoA dehydrogenase (3-oxohexanoyl-CoA) | 3-Oxohexanoyl-CoA + H+ + NADH <=> (S)-3-Hydroxyhexanoyl-CoA + NAD+ | cytosol | 1.1.1.35 | WP_025311735.1 or WP_025312784.1 | -
ECOAH2: 3-hydroxyacyl-CoA dehydratase (3-hydroxyhexanoyl-CoA) | (S)-3-Hydroxyhexanoyl-CoA <=> H2O + Trans-Hex-2-enoyl-CoA | cytosol | 4.2.1.74 | WP_025310685.1 or WP_025311541.1 or WP_025312736.1 | -
ACOAD2f: Acyl-CoA dehydrogenase (hexanoyl-CoA) | FAD + Hexanoyl-CoA (n-C6:0CoA) <=> FADH2 + Trans-Hex-2-enoyl-CoA | cytosol | 1.3.99.3 | WP_025312392.1 or WP_025312393.1 or WP_025313055.1 or WP_025313465.1 | -
HACD2i: 3-hydroxyacyl-CoA dehydrogenase (3-oxohexanoyl-CoA) | (S)-3-Hydroxyhexanoyl-CoA + NAD+ => 3-Oxohexanoyl-CoA + H+ + NADH | cytosol | 1.1.1.35 | WP_025313018.1 | -
ACACT3r: Acetyl-CoA C-acyltransferase (hexanoyl-CoA) (r) | Acetyl-CoA + Hexanoyl-CoA (n-C6:0CoA) <=> 3-Oxooctanoyl-CoA + CoA | cytosol | 2.3.1.9 | WP_025313468.1 | -
HACD3: 3-hydroxyacyl-CoA dehydrogenase (3-oxooctanoyl-CoA) | 3-Oxooctanoyl-CoA + H+ + NADH <=> (S)-3-Hydroxyoctanoyl-CoA + NAD+ | cytosol | 1.1.1.35 | WP_025311735.1 or WP_025312784.1 | -
ECOAH3: 3-hydroxyacyl-CoA dehydratase (3-hydroxyoctanoyl-CoA) | (S)-3-Hydroxyoctanoyl-CoA <=> H2O + Trans-Oct-2-enoyl-CoA | cytosol | 4.2.1.74 | WP_025310685.1 or WP_025311541.1 or WP_025312736.1 | -
ACOAD3f: Acyl-CoA dehydrogenase (octanoyl-CoA) | FAD + Octanoyl-CoA (n-C8:0CoA) <=> FADH2 + Trans-Oct-2-enoyl-CoA | cytosol | 1.3.99.3 | WP_025312392.1 or WP_025312393.1 or WP_025313055.1 or WP_025313465.1 | -
HACD3i: 3-hydroxyacyl-CoA dehydrogenase (3-oxooctanoyl-CoA) | (S)-3-Hydroxyoctanoyl-CoA + NAD+ => 3-Oxooctanoyl-CoA + H+ + NADH | cytosol | 1.1.1.35 | WP_025313018.1 | -
ACACT4r: Acetyl-CoA C-acyltransferase (octanoyl-CoA) (r) | Acetyl-CoA + Octanoyl-CoA (n-C8:0CoA) <=> 3-Oxodecanoyl-CoA + CoA | cytosol | 2.3.1.9 | WP_025313468.1 | -
HACD4: 3-hydroxyacyl-CoA dehydrogenase (3-oxodecanoyl-CoA) | 3-Oxodecanoyl-CoA + H+ + NADH <=> (S)-3-Hydroxydecanoyl-CoA + NAD+ | cytosol | 1.1.1.35 | WP_025311735.1 or WP_025312784.1 | -
ECOAH4: 3-hydroxyacyl-CoA dehydratase (3-hydroxydecanoyl-CoA) | (S)-3-Hydroxydecanoyl-CoA <=> Trans-Dec-2-enoyl-CoA + H2O | cytosol | 4.2.1.74 | WP_025310685.1 or WP_025311541.1 or WP_025312736.1 | -
ACOAD4f: Acyl-CoA dehydrogenase (decanoyl-CoA) | Decanoyl-CoA (n-C10:0CoA) + FAD <=> Trans-Dec-2-enoyl-CoA + FADH2 | cytosol | 1.3.99.3 | WP_025312392.1 or WP_025312393.1 or WP_025313055.1 or WP_025313465.1 | -
HACD4i: 3-hydroxyacyl-CoA dehydrogenase (3-oxodecanoyl-CoA) | (S)-3-Hydroxydecanoyl-CoA + NAD+ => 3-Oxodecanoyl-CoA + H+ + NADH | cytosol | 1.1.1.35 | WP_025313018.1 | -
ACACT6r: Acetyl-CoA C-acyltransferase (dodecanoyl-CoA) (r) | Acetyl-CoA + Dodecanoyl-CoA (n-C12:0CoA) <=> 3-Oxotetradecanoyl-CoA + CoA | cytosol | 2.3.1.9 | WP_025313468.1 | -
HACD6: 3-hydroxyacyl-CoA dehydrogenase (3-oxotetradecanoyl-CoA) | 3-Oxotetradecanoyl-CoA + H+ + NADH <=> (S)-3-Hydroxytetradecanoyl-CoA + NAD+ | cytosol | 1.1.1.35 | WP_025311735.1 or WP_025312784.1 | -
ECOAH6: 3-hydroxyacyl-CoA dehydratase (3-hydroxytetradecanoyl-CoA) | (S)-3-Hydroxytetradecanoyl-CoA <=> H2O + Trans-Tetradec-2-enoyl-CoA | cytosol | 4.2.1.74 | WP_025310685.1 or WP_025311541.1 or WP_025312736.1 | -
ACOAD6f: Acyl-CoA dehydrogenase (tetradecanoyl-CoA) | FAD + Tetradecanoyl-CoA (n-C14:0CoA) <=> FADH2 + Trans-Tetradec-2-enoyl-CoA | cytosol | 1.3.99.3 | WP_025312392.1 or WP_025312393.1 or WP_025313055.1 or WP_025313465.1 | -
CTECOAI6: 3-cis-2-trans-enoyl-CoA isomerase | Tetradecenoyl-CoA (n-C14:1CoA) <=> Trans-Tetradec-2-enoyl-CoA | cytosol | 5.3.3.8 | WP_025310685.1 or WP_025312736.1 | -
HACD6i: 3-hydroxyacyl-CoA dehydrogenase (3-oxotetradecanoyl-CoA) | (S)-3-Hydroxytetradecanoyl-CoA + NAD+ => 3-Oxotetradecanoyl-CoA + H+ + NADH | cytosol | 1.1.1.35 | WP_025313018.1 | -
ACACT7r: Acetyl-CoA C-acyltransferase (tetradecanoyl-CoA) (r) | Acetyl-CoA + Tetradecanoyl-CoA (n-C14:0CoA) <=> 3-Oxohexadecanoyl-CoA + CoA | cytosol | 2.3.1.9 | WP_025313468.1 | -
HACD7: 3-hydroxyacyl-CoA dehydrogenase (3-oxohexadecanoyl-CoA) | 3-Oxohexadecanoyl-CoA + H+ + NADH <=> (S)-3-Hydroxyhexadecanoyl-CoA + NAD+ | cytosol | 1.1.1.35 | WP_025311735.1 or WP_025312784.1 | -
ECOAH7: 3-hydroxyacyl-CoA dehydratase (3-hydroxyhexadecanoyl-CoA) | (S)-3-Hydroxyhexadecanoyl-CoA <=> H2O + Trans-Hexadec-2-enoyl-CoA | cytosol | 4.2.1.74 | WP_025310685.1 or WP_025311541.1 or WP_025312736.1 | -
ACOAD7f: Acyl-CoA dehydrogenase (hexadecanoyl-CoA) | FAD + Palmitoyl-CoA (n-C16:0CoA) <=> FADH2 + Trans-Hexadec-2-enoyl-CoA | cytosol | 1.3.99.3 | WP_025312392.1 or WP_025312393.1 or WP_025313055.1 or WP_025313465.1 | -
CTECOAI7: 3-cis-2-trans-enoyl-CoA isomerase | Hexadecenoyl-CoA (n-C16:1CoA) <=> Trans-Hexadec-2-enoyl-CoA | cytosol | 5.3.3.8 | WP_025310685.1 or WP_025312736.1 | -
HACD7i: 3-hydroxyacyl-CoA dehydrogenase (3-oxohexadecanoyl-CoA) | (S)-3-Hydroxyhexadecanoyl-CoA + NAD+ => 3-Oxohexadecanoyl-CoA + H+ + NADH | cytosol | 1.1.1.35 | WP_025313018.1 | -
ACCOAC: Acetyl-CoA carboxylase | Acetyl-CoA + ATP + Bicarbonate => ADP + H+ + Malonyl-CoA + Phosphate | cytosol | 6.4.1.2 | WP_025311402.1 and WP_025311678.1 and WP_025313275.1 and WP_025313276.1 | -
MCOATA: Malonyl-CoA-ACP transacylase | Acyl carrier protein + Malonyl-CoA <=> CoA + Malonyl-[acyl-carrier protein] | cytosol | 2.3.1.86 | - | -
KAS14: Beta-ketoacyl-ACP synthase | Acetyl-ACP + H+ + Malonyl-[acyl-carrier protein] => Acyl carrier protein + Acetoacetyl-ACP + CO2 | cytosol | 2.3.1.86 | WP_025312490.1 or WP_025312512.1 or WP_025312607.1 or WP_025312957.1 | -
ACOATA: Acetyl-CoA ACP transacylase | Acyl carrier protein + Acetyl-CoA <=> Acetyl-ACP + CoA | cytosol | 2.3.1.86 | WP_025312490.1 or WP_025312512.1 or WP_025312607.1 or (WP_025312489.1 and WP_025312607.1) | -
KAS15: Beta-ketoacyl-ACP synthase (2) | Acetyl-CoA + H+ + Malonyl-[acyl-carrier protein] => Acetoacetyl-ACP + CO2 + CoA | cytosol | 2.3.1.180 | WP_025312490.1 or WP_025312607.1 | -
KAS16: 3-hydroxy-myristoyl-ACP synthesis | Dodecanoyl-ACP (n-C12:0ACP) + 2 H+ + Malonyl-[acyl-carrier protein] + NADPH => (R)-3-Hydroxytetradecanoyl-[acyl-carrier protein] + Acyl carrier protein + CO2 + NADP+ | cytosol | - | (WP_025312488.1 and WP_025312490.1) or (WP_025312488.1 and WP_025312512.1) | -
MACPD: Malonyl-ACP decarboxylase | H+ + Malonyl-[acyl-carrier protein] => Acetyl-ACP + CO2 | cytosol | 4.1.1.87 | WP_025312490.1 or WP_025312512.1 or WP_025312607.1 or WP_025312957.1 | -
ACOAD5f: Acyl-CoA dehydrogenase (dodecanoyl-CoA) | Dodecanoyl-CoA (n-C12:0CoA) + FAD => Trans-Dodec-2-enoyl-CoA + FADH2 | cytosol | 1.3.99.3 | WP_025312392.1 or WP_025312393.1 or WP_025313055.1 or WP_025313465.1 | -
ECOAH5: 3-hydroxyacyl-CoA dehydratase (3-hydroxydodecanoyl-CoA) | (S)-3-Hydroxydodecanoyl-CoA <=> Trans-Dodec-2-enoyl-CoA + H2O | cytosol | 4.2.1.74 | WP_025310685.1 or WP_025311541.1 or WP_025312736.1 | -
ACOAD8f: Acyl-CoA dehydrogenase (octadecanoyl-CoA) | FAD + Stearoyl-CoA (n-C18:0CoA) <=> FADH2 + Trans-Octadec-2-enoyl-CoA | cytosol | - | WP_025312392.1 or WP_025312393.1 or WP_025313055.1 or WP_025313465.1 | -
CTECOAI8: 3-cis-2-trans-enoyl-CoA isomerase | Octadecenoyl-CoA (n-C18:1CoA) <=> Trans-Octadec-2-enoyl-CoA | cytosol | 5.3.3.8 | WP_025310685.1 or WP_025312736.1 | -
ECOAH8: 3-hydroxyacyl-CoA dehydratase (3-hydroxyoctadecanoyl-CoA) | (S)-3-Hydroxyoctadecanoyl-CoA <=> H2O + Trans-Octadec-2-enoyl-CoA | cytosol | 4.2.1.134 | WP_025310685.1 or WP_025312736.1 | -
HACD8: 3-hydroxyacyl-CoA dehydrogenase (3-oxooctadecanoyl-CoA), peroxisomal | 3-Oxooctadecanoyl-CoA + H+ + NADH <=> (S)-3-Hydroxyoctadecanoyl-CoA + NAD+ | cytosol | 1.1.1.35 | WP_025311735.1 or WP_025312784.1 | -
ACACT5r: Acetyl-CoA C-acyltransferase (decanoyl-CoA) (r) | 3-Oxododecanoyl-CoA + CoA => Acetyl-CoA + Decanoyl-CoA (n-C10:0CoA) | cytosol | 2.3.1.9 | WP_025313468.1 | -
HACD5: 3-hydroxyacyl-CoA dehydrogenase (3-oxododecanoyl-CoA) | 3-Oxododecanoyl-CoA + H+ + NADH <=> (S)-3-Hydroxydodecanoyl-CoA + NAD+ | cytosol | 1.1.1.35 | WP_025311735.1 or WP_025312784.1 | -
HACD5i: 3-hydroxyacyl-CoA dehydrogenase (3-oxododecanoyl-CoA) | (S)-3-Hydroxydodecanoyl-CoA + NAD+ => 3-Oxododecanoyl-CoA + H+ + NADH | cytosol | 1.1.1.35 | WP_025313018.1 | -

Genes: WP_025311267.1, WP_025312456.1, WP_025313468.1, WP_025311402.1, WP_025311678.1, WP_025313275.1, WP_025313276.1, WP_025312392.1, WP_025312393.1, WP_025313055.1, WP_025313465.1, WP_025312490.1, WP_025312512.1, WP_025312607.1, WP_025312489.1, WP_025310685.1, WP_025312736.1, WP_025311541.1, WP_025312474.1, WP_025311735.1, WP_025312784.1, WP_025313018.1, WP_025312957.1, WP_025312488.1, WP_025311122.1